Organism: Natrialba taiwanensis DSM 12281. Proteins placed by automatic annotation (unreviewed entries).

Sub-pathway: L-homoserine from L-aspartate
Step 1 of 3: aspartate kinase (EC 2.7.2.4). Genes: C484_16329 (L9ZNB9)
  L-aspartate + ATP = 4-phospho-L-aspartate + ADP [RHEA:23776]

Sub-pathway: O-acetyl-L-homoserine from L-homoserine
Step 1 of 1: homoserine O-acetyltransferase (EC 2.3.1.31). Genes: metXA (C484_16039, L9ZNK3)
  L-homoserine + acetyl-CoA = O-acetyl-L-homoserine + CoA [RHEA:13701]

Not placed at a step:
Other members. Genes: C484_09024 (M0A102), metE (C484_03955, M0AC20)

Pathway: L-methionine biosynthesis via de novo pathway (amino-acid biosynthesis) in Natrialba taiwanensis DSM 12281.
